EMBL GEMs Pseudospirillum japonicum DSM 7165: Exchange and demand reactions
Organism: Pseudospirillum japonicum DSM 7165
158 reactions.

Boundary reactions, extracellular space, both ways: D-Glucose; H2O; H+; 2-Phosphoglycolate; 3,4-Dihydroxyphenylacetaldehyde; L-Leucine; 3-Methylbutanoic acid; L-alanine-D-glutamate-meso-2,6-diaminoheptanedioate; 4-Hydroxybenzoate; L-Alanine; 4-Hydroxy-L-threonine; Chloride; L-alanine-D-glutamate-meso-2,6-diaminoheptanedioate-D-alanine; L-Arabinose; 4-Aminobutanoate; Acetoacetate; Acetaldehyde; Acetate; Choline; Phosphate; O-Acetyl-L-serine; Ammonium; Adenine; Agmatine; L-Malate; D-Alanyl-D-alanine; L-Asparagine; L-Cysteine; D-Alanine; L-Glutamine; Glycine; L-Serine; L-Threonine; L-Arginine; N-Acetyl-D-glucosamine(anhydrous)N-Acetylmuramic acid; Fe3+; L-Lysine; Ornithine; L-Aspartate; Arsenite; Arsenate; Potassium; L-Proline; Methanol; Butyrate (n-C4:0); Benzoate; Calcium; Catechol; Choline sulfate; N,N'-diacetylchitobiose; Citrate; Magnesium; Mn2+; Co2+; Zinc; Succinate; Formate; Oxalate; CO2; P-Cresol; Cu2+; O2; L-Cystathionine; L-Glutamate; Cytidine; Decanoate (n-C10:0); 2-Dehydro-3-deoxy-D-gluconate; Dimethyl sulfide; Dimethyl sulfoxide; Dopamine; D-Serine; Ethanolamine; Ethanol; H2; D-Fructose 6-phosphate; Formaldehyde; Fe2+; Enterochelin; Fe-enterobactin; D-Fructose; Fumarate; D-Glucose 1-phosphate; Sn-Glycero-3-phosphocholine; Sn-Glycero-3-phosphoethanolamine; Glycerophosphoglycerol; Sn-Glycero-3-phospho-1-inositol; Glycerophosphoserine; D-Gluconate; D-Glucuronate 1-phosphate; D-Glucuronate; Glycerol 3-phosphate; Glycine betaine; Glycerol 2-phosphate; (R)-Glycerate; Glycolate; Glycerol; 4-Amino-4-deoxy-L-arabinose modified core oligosaccharide lipid A (G. metallireducens, variant 1); Hydrogen peroxide; Guanine; Hydrogen sulfide; 3-hydroxycinnamic acid; Protoheme; L-Histidine; L-Homoserine; 3-(3-hydroxy-phenyl)propionate; Hypoxanthine; Hexanoate (n-C6:0); Taurine; Isobutyrate; L-Isoleucine; Indole; Myo-Inositol; Lactose; KDO(2)-lipid (A); L-Lactate; Nitrous oxide; Nicotinate; Nitrite; Nitrate; Nitric oxide; Octanoate (n-C8:0); Phenylacetaldehyde; Phenylacetic acid; Propionate (n-C3:0); L-Prolinylglycine; Putrescine; P-methyltoluene; Pyridoxamine; Pyridoxine; Pyruvate; Quinate; Sulfate; L-Tyrosine; L-Valine; Spermidine; Urea; Salmochelin-S4-Fe-III; Salmochelin-S4; Sulfite; Sulfur; Sucrose; D-tartrate; Tetrathionate; Thymidine; Thymine; Trimethylamine; Trimethylamine N-oxide; Toluene; Trehalose; Thiosulfate.

Boundary reactions, extracellular space, both ways: Uracil; Xanthine; Xanthosine.

Boundary reactions, cytosol, leaves the system: 2-Octaprenyl-6-hydroxyphenol; 4-Hydroxy-benzyl alcohol; 5'-deoxyribose; Lipoate (protein bound); Siroheme.